Target: Dnai1
Organism: Mus musculus (translated from human by orthology)
Identifier: Q8C0M8
Protein name: Dynein axonemal intermediate chain 1

Regulation collected from pathway and interaction resources:
- Ar (Androgen receptor) regulates transcription of Dnai1 [HTRIdb; PMID 20610535]
- Foxj1 (Forkhead box protein J1) induces transcription of Dnai1 [SIGNOR; PMID 23822649]
- Hif1a (Hypoxia-inducible factor 1-alpha) regulates transcription of Dnai1 [HTRIdb; PMID 19828020]